A KEGG organism pathway
Organism: Desulfofundulus kuznetsovii (Prokaryotes > Bacteria > Clostridia > Desulfofundulus)
Genes are placed on KEGG's reference pathway by orthology. The organism may not use every step.

## Reaction sequence 1 (genes listed for only part of it)
1. D-Glyceraldehyde 3-phosphate + Pyruvate <=> 1-Deoxy-D-xylulose 5-phosphate. Pyruvate + D-Glyceraldehyde 3-phosphate <=> 1-Deoxy-D-xylulose 5-phosphate + CO2 (R05636, EC 2.2.1.7). Catalysed by 1-deoxy-D-xylulose-5-phosphate synthase: Desku_1927.
2. 1-Deoxy-D-xylulose 5-phosphate => 2-C-Methyl-D-erythritol 4-phosphate. 2-C-Methyl-D-erythritol 4-phosphate + NADP+ <=> 1-Deoxy-D-xylulose 5-phosphate + NADPH + H+ (R05688, EC 1.1.1.267). Catalysed by 1-deoxy-D-xylulose-5-phosphate reductoisomerase: Desku_2553.
3. 2-C-Methyl-D-erythritol 4-phosphate => 4-(Cytidine 5'-diphospho)-2-C-methyl-D-erythritol. 2-C-Methyl-D-erythritol 4-phosphate + CTP <=> 4-(Cytidine 5'-diphospho)-2-C-methyl-D-erythritol + Diphosphate (R05633, EC 2.7.7.60). Catalysed by 2-C-methyl-D-erythritol 4-phosphate cytidylyltransferase: Desku_3147.
4. 4-(Cytidine 5'-diphospho)-2-C-methyl-D-erythritol => 2-Phospho-4-(cytidine 5'-diphospho)-2-C-methyl-D-erythritol. 4-(Cytidine 5'-diphospho)-2-C-methyl-D-erythritol + ATP <=> 2-Phospho-4-(cytidine 5'-diphospho)-2-C-methyl-D-erythritol + ADP (R05634, EC 2.7.1.148). Catalysed by 4-diphosphocytidyl-2-C-methyl-D-erythritol kinase: Desku_0153.
5. 2-Phospho-4-(cytidine 5'-diphospho)-2-C-methyl-D-erythritol => 2-C-Methyl-D-erythritol 2,4-cyclodiphosphate. 2-Phospho-4-(cytidine 5'-diphospho)-2-C-methyl-D-erythritol <=> 2-C-Methyl-D-erythritol 2,4-cyclodiphosphate + CMP (R05637, EC 4.6.1.12). Catalysed by 2-C-methyl-D-erythritol 2,4-cyclodiphosphate synthase: Desku_3146.
6. 2-C-Methyl-D-erythritol 2,4-cyclodiphosphate => 1-Hydroxy-2-methyl-2-butenyl 4-diphosphate. 2-C-Methyl-D-erythritol 2,4-cyclodiphosphate + 2 Reduced ferredoxin <=> 1-Hydroxy-2-methyl-2-butenyl 4-diphosphate + H2O + 2 Oxidized ferredoxin (R08689, EC 1.17.7.1). Catalysed by (E)-4-hydroxy-3-methylbut-2-enyl-diphosphate synthase: Desku_2551. Alternatively: 1-Hydroxy-2-methyl-2-butenyl 4-diphosphate + H2O + Oxidized flavodoxin <=> 2-C-Methyl-D-erythritol 2,4-cyclodiphosphate + Reduced flavodoxin (R10859, EC 1.17.7.3). Catalysed by (E)-4-hydroxy-3-methylbut-2-enyl-diphosphate synthase: Desku_2551.
7. 1-Hydroxy-2-methyl-2-butenyl 4-diphosphate => Isopentenyl diphosphate. Reaction R05884. No gene is listed for this step.
8. Isopentenyl diphosphate <=> Dimethylallyl diphosphate (R01123, EC 5.3.3.2). Catalysed by isopentenyl-diphosphate Delta-isomerase: Desku_3178.

## Reaction sequence 2
1. Dimethylallyl diphosphate + Isopentenyl diphosphate => Geranyl diphosphate. Dimethylallyl diphosphate + Isopentenyl diphosphate <=> Diphosphate + Geranyl diphosphate (R01658, EC 2.5.1.1). Catalysed by geranylgeranyl diphosphate synthase, type II: Desku_1929.
2. Geranyl diphosphate + Isopentenyl diphosphate => trans,trans-Farnesyl diphosphate. Geranyl diphosphate + Isopentenyl diphosphate <=> Diphosphate + trans,trans-Farnesyl diphosphate (R02003, EC 2.5.1.10). Catalysed by geranylgeranyl diphosphate synthase, type II: Desku_1929.
3. trans,trans-Farnesyl diphosphate + Isopentenyl diphosphate => Geranylgeranyl diphosphate. trans,trans-Farnesyl diphosphate + Isopentenyl diphosphate <=> Diphosphate + Geranylgeranyl diphosphate (R02061, EC 2.5.1.29). Catalysed by geranylgeranyl diphosphate synthase, type II: Desku_1929.

## Further reactions
Acetyl-CoA <=> Acetoacetyl-CoA. 2 Acetyl-CoA <=> CoA + Acetoacetyl-CoA (R00238, EC 2.3.1.9). Catalysed by acetyl-CoA C-acetyltransferase: Desku_0334, Desku_0337, Desku_0709, Desku_0809, Desku_1211, Desku_1232, Desku_2923.
Acetoacetyl-CoA + Acetyl-CoA => (S)-3-Hydroxy-3-methylglutaryl-CoA. (S)-3-Hydroxy-3-methylglutaryl-CoA + CoA <=> Acetyl-CoA + H2O + Acetoacetyl-CoA (R01978, EC 2.3.3.10). Catalysed by hydroxymethylglutaryl-CoA synthase: Desku_0338.
trans-Anhydromevalonate 5-phosphate => Isopentenyl phosphate. trans-Anhydromevalonate 5-phosphate <=> Isopentenyl phosphate + CO2 (R12895, EC 4.1.1.126). Catalysed by flavin prenyltransferase: Desku_2629.
trans,trans-Farnesyl diphosphate => di-trans,poly-cis-Undecaprenyl diphosphate. trans,trans-Farnesyl diphosphate + 8 Isopentenyl diphosphate <=> di-trans,poly-cis-Undecaprenyl diphosphate + 8 Diphosphate (R06447, EC 2.5.1.31). Catalysed by undecaprenyl diphosphate synthase: Desku_2556.
trans,trans-Farnesyl diphosphate => all-trans-Heptaprenyl diphosphate. trans,trans-Farnesyl diphosphate + 4 Isopentenyl diphosphate <=> all-trans-Heptaprenyl diphosphate + 4 Diphosphate (R09247, EC 2.5.1.30). Catalysed by heptaprenyl diphosphate synthase component 2: Desku_1524.
trans,trans-Farnesyl diphosphate => all-trans-Octaprenyl diphosphate. trans,trans-Farnesyl diphosphate + 5 Isopentenyl diphosphate <=> all-trans-Octaprenyl diphosphate + 5 Diphosphate (R09248, EC 2.5.1.90). Catalysed by octaprenyl-diphosphate synthase: Desku_1554.

## Other genes on the map
Desku_1844: 4-hydroxy-3-methylbut-2-enyl diphosphate reductase [K02945]

Name of this pathway: Terpenoid backbone biosynthesis - Desulfofundulus kuznetsovii
KEGG pathway dku00900
Class: Metabolism > Metabolism of terpenoids and polyketides

## Modules complete in this genome
C10-C20 isoprenoid biosynthesis, bacteria (M00364)
C5 isoprenoid biosynthesis, non-mevalonate pathway (M00096)
